1,6-anhydro-N-acetylmuramate degradation in Orrella marina

Class: Amino-sugar metabolism. Proteins placed by automatic annotation (unreviewed entries).

Member: anhydro-N-acetylmuramic acid kinase (EC 2.7.1.170). Genes: anmK (DBV39_17195, A0A2R4XN07)
  1,6-anhydro-N-acetyl-beta-muramate + ATP + H2O = N-acetyl-D-muramate 6-phosphate + ADP + H(+) [RHEA:24952]
